Target: Fyb2
Organism: Rattus norvegicus (translated from human by orthology)
Evidence: text mining, prediction, high-throughput screens or automatic expansion of pathway diagrams; not curated as such by hand
Identifier: A0A8I6A116

Text-mined or predicted regulation:
- Transcription factors without a cited paper, each regulates transcription of Fyb2: A0A8I5ZMQ8, Egr1, Foxa1, Hnf4a, Mitf, Tfap2c [PAZAR, DoRothEA confidence D]; Esr1 [ENCODE-proximal, PAZAR, DoRothEA confidence D]